Peptidoglycan biosynthesis in Methylobacterium planeticum

Class: Cell wall biogenesis. Proteins placed by automatic annotation (unreviewed entries).

Member: D-alanine--D-alanine ligase (EC 6.3.2.4). Genes: ddl (F6X51_20900, A0A6N6MK87)
  2 D-alanine + ATP = D-alanyl-D-alanine + ADP + phosphate + H(+) [RHEA:11224]
Member: UDP-N-acetylmuramate dehydrogenase (EC 1.3.1.98). Genes: murB (F6X51_20910, A0A6N6MMD6)
  UDP-N-acetyl-alpha-D-muramate + NADP(+) = UDP-N-acetyl-3-O-(1-carboxyvinyl)-alpha-D-glucosamine + NADPH + H(+) [RHEA:12248]
Member: glutamate racemase (EC 5.1.1.3). Genes: murI (F6X51_11510, A0A6N6MPQ6)
  L-glutamate = D-glutamate [RHEA:12813]
Member: UDP-N-acetylmuramoyl-L-alanine--D-glutamate ligase (EC 6.3.2.9). Genes: murD (F6X51_20930, A0A6N6MIT1)
  UDP-N-acetyl-alpha-D-muramoyl-L-alanine + D-glutamate + ATP = UDP-N-acetyl-alpha-D-muramoyl-L-alanyl-D-glutamate + ADP + phosphate + H(+) [RHEA:16429]
Member: UDP-N-acetylglucosamine 1-carboxyvinyltransferase (EC 2.5.1.7). Genes: murA (F6X51_03570, A0A6N6MW54)
  phosphoenolpyruvate + UDP-N-acetyl-alpha-D-glucosamine = UDP-N-acetyl-3-O-(1-carboxyvinyl)-alpha-D-glucosamine + phosphate [RHEA:18681]
Member: UDP-N-acetylmuramate--L-alanine ligase (EC 6.3.2.8). Genes: murC (F6X51_20915, A0A6N6MNQ2)
  UDP-N-acetyl-alpha-D-muramate + L-alanine + ATP = UDP-N-acetyl-alpha-D-muramoyl-L-alanine + ADP + phosphate + H(+) [RHEA:23372]
Member: UDP-N-acetylmuramoyl-L-alanyl-D-glutamate--2,6-diaminopimelate ligase (EC 6.3.2.13). Genes: murE (F6X51_20945, A0A6N6ML60)
  UDP-N-acetyl-alpha-D-muramoyl-L-alanyl-D-glutamate + meso-2,6-diaminopimelate + ATP = UDP-N-acetyl-alpha-D-muramoyl-L-alanyl-gamma-D-glutamyl-meso-2,6-diaminopimelate + ADP + phosphate + H(+) [RHEA:23676]
Member: peptidoglycan glycosyltransferase (EC 2.4.99.28). Genes: F6X51_21850 (A0A6N6MI23), F6X51_17975 (A0A6N6MPW2), F6X51_04155 (A0A6N6MTM6), F6X51_00655 (A0A6N6MY99), mtgA (F6X51_06845, A0A6N6MZ65), F6X51_02405 (A0A6N6N076), pbpC (F6X51_03090, A0A6N6N0D7)
  [GlcNAc-(1->4)-Mur2Ac(oyl-L-Ala-gamma-D-Glu-L-Lys-D-Ala-D-Ala)](n)-di-trans,octa-cis-undecaprenyl diphosphate + beta-D-GlcNAc-(1->4)-Mur2Ac(oyl-L-Ala-gamma-D-Glu-L-Lys-D-Ala-D-Ala)-di-trans,octa-cis-undecaprenyl diphosphate = [GlcNAc-(1->4)-Mur2Ac(oyl-L-Ala-gamma-D-Glu-L-Lys-D-Ala-D-Ala)](n+1)-di-trans,octa-cis-undecaprenyl diphosphate + di-trans,octa-cis-undecaprenyl diphosphate + H(+) [RHEA:23708]
Member: UDP-N-acetylmuramoyl-tripeptide--D-alanyl-D-alanine ligase (EC 6.3.2.10). Genes: murF (F6X51_20940, A0A6N6ML70)
  D-alanyl-D-alanine + UDP-N-acetyl-alpha-D-muramoyl-L-alanyl-gamma-D-glutamyl-meso-2,6-diaminopimelate + ATP = UDP-N-acetyl-alpha-D-muramoyl-L-alanyl-gamma-D-glutamyl-meso-2,6-diaminopimeloyl-D-alanyl-D-alanine + ADP + phosphate + H(+) [RHEA:28374]
Member: phospho-N-acetylmuramoyl-pentapeptide-transferase (EC 2.7.8.13). Genes: mraY (F6X51_20935, A0A6N6MLN8)
  UDP-N-acetyl-alpha-D-muramoyl-L-alanyl-gamma-D-glutamyl-meso-2,6-diaminopimeloyl-D-alanyl-D-alanine + di-trans,octa-cis-undecaprenyl phosphate = di-trans,octa-cis-undecaprenyl diphospho-N-acetyl-alpha-D-muramoyl-L-alanyl-D-glutamyl-meso-2,6-diaminopimeloyl-D-alanyl-D-alanine + UMP [RHEA:28386]
Member: undecaprenyldiphospho-muramoylpentapeptide beta-N-acetylglucosaminyltransferase (EC 2.4.1.227). Genes: murG (F6X51_20920, A0A6N6MIS8)
  di-trans,octa-cis-undecaprenyl diphospho-N-acetyl-alpha-D-muramoyl-L-alanyl-D-glutamyl-meso-2,6-diaminopimeloyl-D-alanyl-D-alanine + UDP-N-acetyl-alpha-D-glucosamine = di-trans,octa-cis-undecaprenyl diphospho-[N-acetyl-alpha-D-glucosaminyl-(1->4)]-N-acetyl-alpha-D-muramoyl-L-alanyl-D-glutamyl-meso-2,6-diaminopimeloyl-D-alanyl-D-alanine + UDP + H(+) [RHEA:31227]
Other members. Genes: F6X51_27400 (A0A6N6MBE9), F6X51_23595 (A0A6N6MGT5), F6X51_26950 (A0A6N6MJC1), F6X51_22670 (A0A6N6ML02), F6X51_14465 (A0A6N6MNE1), F6X51_22645 (A0A6N6MPG0), murJ (F6X51_11655, A0A6N6MQL0), F6X51_07915 (A0A6N6MRC3), F6X51_12380 (A0A6N6MRR0), F6X51_13530 (A0A6N6MRX7), F6X51_14365 (A0A6N6MTE6), F6X51_09455 (A0A6N6MTJ6), F6X51_05080 (A0A6N6MU37), F6X51_08515 (A0A6N6MUJ3), F6X51_06495 (A0A6N6MUX9), F6X51_02150 (A0A6N6MW77), F6X51_05905 (A0A6N6MX89), F6X51_04125 (A0A6N6MXA3), F6X51_07295 (A0A6N6MXU9), F6X51_07225 (A0A6N6MXX3), F6X51_01685 (A0A6N6N171)
